Hopanoid biosynthesis in Granulicella pectinivorans

Class: Secondary metabolite biosynthesis. Proteins placed by automatic annotation (unreviewed entries).

Other members. Genes: SAMN05421771_2684 (A0A1I6MI71), SAMN05421771_2824 (A0A1I6MK48)
